# Fructose and mannose metabolism - Ailuropoda melanoleuca (giant panda)
KEGG pathway aml00051
Organism: Ailuropoda melanoleuca (giant panda) (Eukaryotes > Animals > Mammals > Carnivora)
Projected from a reference pathway through KEGG orthologs, so not all of it need apply to this organism.
Class: Metabolism > Carbohydrate metabolism

GDP-Man biosynthesis, Man => GDP-Man (module M01015, complete in this genome):
(1) D-Mannose => D-Mannose 6-phosphate. ATP + D-Mannose <=> ADP + D-Mannose 6-phosphate (R01326, EC 2.7.1.1). Catalysed by hexokinase: HK3 (100483014), HK1 (100483319), HK2 (100470774), HKDC1 (100475939).
(2) D-Mannose 6-phosphate <=> D-Mannose 1-phosphate (R01818, EC 5.4.2.8). Catalysed by phosphomannomutase: PMM2 (100469335), PMM1 (100480716).
(3) D-Mannose 1-phosphate => GDP-mannose. GTP + D-Mannose 1-phosphate <=> Diphosphate + GDP-mannose (R00885, EC 2.7.7.13). Catalysed by mannose-1-phosphate guanylyltransferase: GMPPB (100474972), GMPPA (100467258).

GDP-L-Fuc biosynthesis, GDP-Man => GDP-L-Fuc (module M01016, complete in this genome):
(1) GDP-mannose => GDP-4-dehydro-6-deoxy-D-mannose. GDP-mannose <=> GDP-4-dehydro-6-deoxy-D-mannose + H2O (R00888, EC 4.2.1.47). Catalysed by GDPmannose 4,6-dehydratase: GMDS (100473193).
(2) GDP-4-dehydro-6-deoxy-D-mannose => GDP-L-fucose. GDP-L-fucose + NADP+ <=> GDP-4-dehydro-6-deoxy-D-mannose + NADPH + H+ (R05692, EC 1.1.1.271). Catalysed by GDP-L-fucose synthase: GFUS (100474809).

Further reactions:
- D-Fructose 6-phosphate <=> D-Mannose 6-phosphate. D-Mannose 6-phosphate <=> D-Fructose 6-phosphate (R00772, EC 5.3.1.8). Catalysed by mannose-6-phosphate isomerase: MPI (100471776).
- D-Fructose => D-Fructose 6-phosphate. ATP + D-Fructose <=> ADP + D-Fructose 6-phosphate (R00760, EC 2.7.1.1). Catalysed by hexokinase: HK3, HK1, HK2, HKDC1.
- D-Fructose 6-phosphate => D-Fructose 1,6-bisphosphate. ATP + D-Fructose 6-phosphate <=> ADP + D-Fructose 1,6-bisphosphate (R00756, EC 2.7.1.11). Catalysed by 6-phosphofructokinase 1: PFKP (100467584), PFKL (100479861), PFKM (100471440).
- D-Fructose 1,6-bisphosphate => D-Fructose 6-phosphate. D-Fructose 1,6-bisphosphate + H2O <=> D-Fructose 6-phosphate + Orthophosphate (R00762, EC 3.1.3.11). Catalysed by fructose-1,6-bisphosphatase I: FBP2 (100475474), FBP1 (100475720).
- D-Fructose 1,6-bisphosphate <=> D-Glyceraldehyde 3-phosphate. D-Fructose 1,6-bisphosphate <=> Glycerone phosphate + D-Glyceraldehyde 3-phosphate (R01068, EC 4.1.2.13). Catalysed by fructose-bisphosphate aldolase, class I: ALDOB (100475506), ALDOC (100466882), ALDOA (100478103).
- D-Glyceraldehyde 3-phosphate <=> Glycerone phosphate (R01015, EC 5.3.1.1). Catalysed by triosephosphate isomerase (TIM): TPI1 (100482184).
- beta-D-Fructose 2,6-bisphosphate => D-Fructose 6-phosphate. beta-D-Fructose 2,6-bisphosphate + H2O <=> D-Fructose 6-phosphate + Orthophosphate (R00763, EC 3.1.3.46). Catalysed by 6-phosphofructo-2-kinase / fructose-2,6-biphosphatase 3: PFKFB4 (100478940), PFKFB2 (100484471), PFKFB1 (100475853), PFKFB3 (100464074); fructose-2,6-bisphosphatase: TIGAR (100471272).
- D-Fructose => D-Fructose 1-phosphate. ATP + D-Fructose <=> ADP + D-Fructose 1-phosphate (R00866, EC 2.7.1.3). Catalysed by ketohexokinase: KHK (100467138).
- D-Fructose 1-phosphate <=> Glycerone phosphate + D-Glyceraldehyde (R02568, EC 4.1.2.13). Catalysed by fructose-bisphosphate aldolase, class I: ALDOB, ALDOC, ALDOA.
- beta-D-Fructose 2,6-bisphosphate => beta-D-Fructose 6-phosphate. beta-D-Fructose 2,6-bisphosphate + H2O <=> beta-D-Fructose 6-phosphate + Orthophosphate (R02731, EC 3.1.3.46). Catalysed by 6-phosphofructo-2-kinase / fructose-2,6-biphosphatase 3: PFKFB4, PFKFB2, PFKFB1, PFKFB3; fructose-2,6-bisphosphatase: TIGAR.
- D-Sorbitol <=> D-Fructose. D-Sorbitol + NAD+ <=> D-Fructose + NADH + H+ (R00875, EC 1.1.1.14). Catalysed by L-iditol 2-dehydrogenase: SORD (100469986).
- D-Sorbitol <=> alpha-D-Glucose. D-Sorbitol + NADP+ <=> alpha-D-Glucose + NADPH + H+ (R01787, EC 1.1.1.21). Catalysed by aldehyde reductase: AKR1B1 (100479370).
- L-Fucose => L-Fucose 1-phosphate. ATP + L-Fucose <=> ADP + L-Fucose 1-phosphate (R03161, EC 2.7.1.52). Catalysed by fucokinase: FCSK (100481849).

Other genes on the map:
- MTMR6 (100467164): myotubularin related protein 6 [K01112, K18083; EC 3.9.1.3, 3.1.3.64, 3.1.3.95]
- MTMR7 (100473804): myotubularin related protein 7 [K01112, K18083; EC 3.9.1.3, 3.1.3.64, 3.1.3.95]

Compounds on the reference map, across all species:
D-Fructose 6-phosphate; D-Fructose; GDP-mannose; Glycerone phosphate; D-Glyceraldehyde 3-phosphate; D-Mannose; (S)-Lactate; L-Sorbose; alpha-D-Glucose; D-Mannose 6-phosphate; GDP-L-fucose; D-Fructose 1,6-bisphosphate; Mannitol; (S)-Lactaldehyde; Mannan; L-Rhamnose; D-Glyceraldehyde; D-Mannose 1-phosphate; D-Mannitol 1-phosphate; beta-D-Fructose 2,6-bisphosphate; D-Sorbitol; L-Rhamnulose; GDP-D-mannuronate; L-Fucose; D-Fructose 1-phosphate; Sorbitol 6-phosphate; L-Fuculose 1-phosphate; L-Rhamnulose 1-phosphate; GDP-4-dehydro-6-deoxy-D-mannose; Fructan; D-Allose; L-Fuconate; L-Fuculose; (Alginate)n; L-Rhamnonate; L-Rhamnofuranose; 1,4-beta-D-Mannan; Sorbose 1-phosphate; D-Allose 6-phosphate; GDP-6-deoxy-D-talose; L-Fucose 1-phosphate; L-Rhamnono-1,4-lactone; GDP-6-deoxy-D-mannose; beta-D-Fructose 2-phosphate; 2-Dehydro-3-deoxy-L-fuconate; 2-Dehydro-3-deoxy-L-rhamnonate; (beta-D-Mannuronate)n; Oligouronide with 4-deoxy-alpha-L-erythro-hex-4-enopyranuronosyl group; ADP-mannose; 2-(alpha-D-Mannosyl)-3-phosphoglycerate; 2-O-(alpha-D-Mannosyl)-D-glycerate; L-Fucono-1,5-lactone; D-Allulose 6-phosphate; 2,4-Diketo-3-deoxy-L-fuconate; beta-L-Fucopyranose

Modules complete in this genome:
- GDP-L-Fuc biosynthesis, GDP-Man => GDP-L-Fuc (M01016)
- GDP-Man biosynthesis, Man => GDP-Man (M01015)
- GDP-Man biosynthesis, Fru-6P => GDP-Man (M01000)

Related pathways:
- Glycolysis / Gluconeogenesis; Galactose metabolism; Ascorbate and aldarate metabolism; N-Glycan biosynthesis; Amino sugar and nucleotide sugar metabolism; Pyruvate metabolism
